Methylamine degradation in Burkholderia ambifaria AMMD

Class: One-carbon metabolism. Proteins placed by automatic annotation (unreviewed entries).

Other members. Genes: Bamb_4471 (Q0B752), Bamb_4470 (Q0B753)
